Pathway: Toxoplasmosis - Myotis yumanensis (Yuma myotis)
KEGG pathway myum05145
Organism: Myotis yumanensis (Yuma myotis) (Eukaryotes > Animals > Mammals > Chiroptera)
Projected from a reference pathway through KEGG orthologs, so not all of it need apply to this organism.
Class: Human Diseases > Infectious disease: parasitic

Interactions and regulation (reference wiring, genes placed by orthology)
  IFNG binds IFNGR1/IFNGR2.
  IFNGR1/IFNGR2 binds JAK1/JAK2.
  JAK1/JAK2 activates STAT1 by phosphorylation.
  STAT1 activates CIITA.
  STAT1 induces expression of NOS2.
  CIITA induces expression of 139012600 [MHC2] group (139012600 [MHC2], 139012601 [MHC2], 139012602 [MHC2], 139012604 [MHC2], 139012605 [MHC2], 139012606 [MHC2], 139012607 [MHC2], 139012608 [MHC2], 139012635 [MHC2], 139012640 [MHC2], 139012644 [MHC2], 139012645 [MHC2], 139012647 [MHC2], 139012648 [MHC2], 139012649 [MHC2], 139012650 [MHC2], 139012651 [MHC2], 139013270 [MHC2], 139013271 [MHC2], 139013272 [MHC2], 139013273 [MHC2]).
  LY96 binds TLR4.
  TLR4 activates MYD88.
  MYD88 activates IRAK1/IRAK4.
  IRAK1/IRAK4 activates TRAF6.
  TRAF6 activates the complex of TAB1/TAB2 + MAP3K7.
  139003623 [TLR11] activates MYD88.
  SOCS1 inhibits JAK1/JAK2 by binding.
  LAMC1 group (LAMC1, LAMB1, LAMA2, LAMA1, LAMA5, LAMA3, LAMA4, LAMB2, LAMB3, LAMB4, LAMC2, LAMC3, 138992582 [LAMB2]) binds ITGA6/ITGB1.
  HSPA8 group (HSPA8, HSPA1B, 139012691 [HSPA1_6_8], 139012692 [HSPA1_6_8]) binds TLR2.
  TLR2 activates MYD88.
  MAP3K7 activates MAP2K3/MAP2K6 and CHUK/IKBKB by phosphorylation.
  MAP3K7 indirectly activates MAPK10/MAPK9/MAPK8 and MAPK1/MAPK3 by phosphorylation.
  MAP2K3/MAP2K6 activates MAPK11 group (MAPK11, MAPK12, MAPK13, MAPK14) by phosphorylation.
  CHUK/IKBKB phosphorylates NFKBIA/NFKBIB.
  NFKBIA/NFKBIB dissociates from NFKB1/RELA.
  NFKB1/RELA induces expression of NOS2, IL12A/IL12B, TNF, BCL2/BCL2L1 and BIRC2/139017453 [BIRC2_3].
  BIRC2/139017453 [BIRC2_3] inhibits CASP9 and CASP3.
  CASP9 activates CASP3.
  TNF binds TNFRSF1A.
  TNFRSF1A indirectly activates CASP8.
  CASP8 activates CASP3.
  CD40 indirectly induces expression of IL12A/IL12B.
  GNAI2 group (GNAI2, GNAI3, GNAI1, GNAO1) indirectly activates PIK3CG/PIK3R6/PIK3R5.
  PIK3CG/PIK3R6/PIK3R5 activates PDPK1 via Phosphatidylinositol-3,4,5-trisphosphate.
  PDPK1 activates AKT2/AKT3/AKT1 by phosphorylation.
  AKT2/AKT3/AKT1 inhibits BAD by phosphorylation.
  138995397 [CYC]/139022150 [CYC] activates CASP9.
  PPIF activates 138992758 [CCR5].
  138992758 [CCR5] activates GNAI2 group.
  GNAI2 group indirectly induces expression of IL12A/IL12B.
  ALOX5 is linked to Lipoxin A4 (relation type not given).
  IL10 binds IL10RA/IL10RB.
  IL10RA/IL10RB binds JAK1/TYK2.
  JAK1/TYK2 activates STAT3 by phosphorylation.
  STAT3 indirectly represses expression of IL12A/IL12B.

Genes
  ALOX5 (139022098): arachidonate 5-lipoxygenase [K00461; EC 1.13.11.34]
  BAD (139018700): Bcl-2-antagonist of cell death [K02158]
  BCL2 (139013922): apoptosis regulator Bcl-2 [K02161]
  CASP3 (139005903): caspase 3 [K02187; EC 3.4.22.56]
  NFKB1 (138992969): nuclear factor NF-kappa-B p105 subunit [K02580]
  NFKBIB (138996962): NF-kappa-B inhibitor beta [K02581]
  TNF (139013297): tumor necrosis factor isoform X1 [K03156]
  TNFRSF1A (139007415): tumor necrosis factor receptor superfamily member 1A [K03158]
  CD40 (139014084): tumor necrosis factor receptor superfamily member 5 [K03160]
  TRAF6 (139018874): (RefSeq) TNF receptor-associated factor 6 [K03175; EC 2.3.2.27]
  HSPA8 (138998029): (RefSeq) heat shock cognate 71 kDa protein [K03283]
  HSPA1B (139012690): (RefSeq) heat shock 70 kDa protein 1B [K03283]
  139012691: heat shock 70 kDa protein 1 [K03283]
  139012692: heat shock 70 kDa protein 1-like [K03283]
  138992758: C-C chemokine receptor type 5 [K04180]
  MAPK1 (138997965): mitogen-activated protein kinase 1/3 [K04371; EC 2.7.11.24]
  MAPK3 (139009286): mitogen-activated protein kinase 1/3 [K04371; EC 2.7.11.24]
  CASP8 (139014915): caspase 8 [K04398; EC 3.4.22.61]
  CASP9 (139002900): caspase 9 [K04399; EC 3.4.22.62]
  TAB1 (139007576): TAK1-binding protein 1 [K04403]
  TAB2 (139012099): TAK1-binding protein 2 [K04404]
  MAP3K7 (139012324): mitogen-activated protein kinase kinase kinase 7 [K04427; EC 2.7.11.25]
  MAP2K3 (138995131): mitogen-activated protein kinase kinase 3 [K04432; EC 2.7.12.2]
  MAP2K6 (138993766): mitogen-activated protein kinase kinase 6 [K04433; EC 2.7.12.2]
  MAPK10 (138993863): mitogen-activated protein kinase 8/9/10 (c-Jun N-terminal kinase) [K04440; EC 2.7.11.24]
  MAPK9 (139011301): mitogen-activated protein kinase 8/9/10 (c-Jun N-terminal kinase) [K04440; EC 2.7.11.24]
  MAPK8 (139022111): mitogen-activated protein kinase 8/9/10 (c-Jun N-terminal kinase) [K04440; EC 2.7.11.24]
  MAPK11 (139005829): p38 MAP kinase [K04441; EC 2.7.11.24]
  MAPK12 (139007681): p38 MAP kinase [K04441; EC 2.7.11.24]
  MAPK13 (139012572): p38 MAP kinase [K04441; EC 2.7.11.24]
  MAPK14 (139012574): p38 MAP kinase [K04441; EC 2.7.11.24]
  JAK2 (139021235): Janus kinase 2 [K04447; EC 2.7.10.2]
  AKT2 (138997067): RAC serine/threonine-protein kinase [K04456; EC 2.7.11.1]
  AKT3 (138999269): RAC serine/threonine-protein kinase [K04456; EC 2.7.11.1]
  AKT1 (139008629): RAC serine/threonine-protein kinase [K04456; EC 2.7.11.1]
  CHUK (139021820): inhibitor of nuclear factor kappa-B kinase subunit alpha [K04467; EC 2.7.11.10]
  GNAO1 (138997148): guanine nucleotide-binding protein G(o) subunit alpha [K04534]
  BCL2L1 (139013791): Bcl-2-like 1 (apoptosis regulator Bcl-X) [K04570]
  GNAI2 (138992480): guanine nucleotide-binding protein G(i) subunit alpha [K04630]
  GNAI3 (138996044): guanine nucleotide-binding protein G(i) subunit alpha [K04630]
  GNAI1 (139016472): guanine nucleotide-binding protein G(i) subunit alpha [K04630]
  IFNG (139005391): (RefSeq) interferon gamma [K04687]
  STAT3 (138994394): signal transducer and activator of transcription 3 [K04692]
  SOCS1 (139008239): suppressor of cytokine signaling 1 [K04694]
  MYD88 (138992709): myeloid differentiation primary response protein MyD88 [K04729]
  IRAK1 (138994550): interleukin-1 receptor-associated kinase 1 [K04730; EC 2.7.11.1]
  IRAK4 (139007210): interleukin-1 receptor-associated kinase 4 [K04733; EC 2.7.11.1]
  NFKBIA (139018949): (RefSeq) NF-kappa-B inhibitor alpha [K04734]
  RELA (139018756): transcription factor p65 [K04735]
  IFNGR1 (139012198): interferon gamma receptor 1 [K05132]
  IFNGR2 (139004329): interferon gamma receptor 2 [K05133]
  IL10RA (139017552): interleukin 10 receptor alpha [K05134]
  IL10RB (139004332): interleukin 10 receptor beta [K05135]
  LY96 (138992885): lymphocyte antigen 96 [K05400]
  IL12A (139002278): (RefSeq) interleukin-12 subunit alpha [K05406]
  IL12B (139011594): (RefSeq) interleukin-12 subunit beta [K05425]
  IL10 (138995573): (RefSeq) interleukin-10 [K05443]
  LAMC1 (138996204): laminin, gamma 1 [K05635]
  LAMB1 (139016520): laminin, beta 1 [K05636]
  LAMA2 (139012162): laminin, alpha 1/2 [K05637]
  LAMA1 (139014008): laminin, alpha 1/2 [K05637]
  ITGB1 (139019888): (RefSeq) integrin beta-1 [K05719]
  LAMA5 (139013572): laminin, alpha 3/5 [K06240]
  LAMA3 (139014256): laminin, alpha 3/5 [K06240]
  LAMA4 (139012245): laminin, alpha 4 [K06241]
  LAMB2 (138992452): laminin, beta 2 [K06243]
  138992582: laminin, beta 2 [K06243]
  LAMB3 (138996076): laminin, beta 3 [K06244]
  LAMB4 (139016521): laminin, beta 4 [K06245]
  LAMC2 (138996089): laminin, gamma 2 [K06246]
  LAMC3 (139020681): laminin, gamma 3 [K06247]
  PDPK1 (139009153): (RefSeq) 3-phosphoinositide-dependent protein kinase 1 isoform X1 [K06276; EC 2.7.11.1]
  ITGA6 (139015231): integrin alpha-6 isoform X1 [K06485]
  139012600: MHC class II antigen [K06752]
  139012601: MHC class II antigen [K06752]
  139012602: MHC class II antigen [K06752]
  139012604: MHC class II antigen [K06752]
  139012605: MHC class II antigen [K06752]
  139012606: MHC class II antigen [K06752]
  139012607: MHC class II antigen [K06752]
  139012608: MHC class II antigen [K06752]
  139012635: MHC class II antigen [K06752]
  139012640: MHC class II antigen [K06752]
  139012644: MHC class II antigen [K06752]
  139012645: MHC class II antigen [K06752]
  139012647: MHC class II antigen [K06752]
  139012648: MHC class II antigen [K06752]
  139012649: MHC class II antigen [K06752]
  139012650: MHC class II antigen [K06752]
  139012651: MHC class II antigen [K06752]
  139013270: MHC class II antigen [K06752]
  139013271: MHC class II antigen [K06752]
  139013272: MHC class II antigen [K06752]
  139013273: MHC class II antigen [K06752]
  IKBKB (139006025): inhibitor of nuclear factor kappa-B kinase subunit beta [K07209; EC 2.7.11.10]
  CIITA (139009057): MHC class II transactivator [K08060; EC 2.7.11.1]
  138995397: cytochrome c-like [K08738]
  139022150: cytochrome c-like [K08738]
  PPIF (139022051): peptidyl-prolyl isomerase F (cyclophilin D) [K09565; EC 5.2.1.8]
  TLR2 (139010633): (RefSeq) toll-like receptor 2 isoform X1 [K10159]
  TLR4 (139020814): (RefSeq) toll-like receptor 4 [K10160]
  JAK1 (139003437): Janus kinase 1 [K11217; EC 2.7.10.2]
  TYK2 (139010935): non-receptor tyrosine-protein kinase TYK2 [K11219; EC 2.7.10.2]
  STAT1 (139014871): signal transducer and activator of transcription 1 [K11220]
  LDLR (139010952): (RefSeq) LOW QUALITY PROTEIN: low-density lipoprotein receptor [K12473]
  NOS2 (138993670): nitric-oxide synthase, inducible [K13241; EC 1.14.13.39]
  TGFB1 (138997390): (RefSeq) transforming growth factor beta-1 proprotein [K13375]
  TGFB2 (138999262): (RefSeq) transforming growth factor beta-2 proprotein [K13376]
  TGFB3 (139011035): transforming growth factor beta-3 [K13377]
  139003623: toll-like receptor 11 [K14142]
  BIRC2 (139017452): baculoviral IAP repeat-containing protein 2/3 [K16060]
  139017453: baculoviral IAP repeat-containing protein 2/3 [K16060]
  PIK3CG (139016506): (RefSeq) phosphatidylinositol 4,5-bisphosphate 3-kinase catalytic subunit gamma isoform isoform X1 [K21289; EC 2.7.1.153]
  PIK3R6 (138993855): (RefSeq) phosphoinositide 3-kinase regulatory subunit 6 [K21290]
  PIK3R5 (138994340): (RefSeq) phosphoinositide 3-kinase regulatory subunit 5 isoform X1 [K21290]
